Organism: endosymbiont of Ridgeia piscesae. Proteins placed by automatic annotation (unreviewed entries).

Sub-pathway: glutathione from L-cysteine and L-glutamate
Step 1 of 2: glutamate--cysteine ligase (EC 6.3.2.2). Genes: gshA (Ga0074115_10939, A0A0T5YWX7)
  L-cysteine + L-glutamate + ATP = gamma-L-glutamyl-L-cysteine + ADP + phosphate + H(+) [RHEA:13285]
Step 2 of 2: glutathione synthase (EC 6.3.2.3). Genes: gshB (Ga0074115_1101, A0A0T5Z9M5)
  gamma-L-glutamyl-L-cysteine + glycine + ATP = glutathione + ADP + phosphate + H(+) [RHEA:13557]

Pathway: glutathione biosynthesis (sulfur metabolism) in endosymbiont of Ridgeia piscesae.
